One subsystem of EMBL GEMs Lactobacillus aviarius subsp aviarius DSM 20655, a genome-scale metabolic model of Lactobacillus aviarius subsp aviarius DSM 20655: 3 reactions and 1 gene.
The model file names no subsystems; reactions are grouped by the subsystem or pathway that their identifiers have in BiGG, VMH, KEGG or MetaCyc, so a group may be only a fragment of its pathway.

1. FRD, EC 1.3.5.1
   FADH2 + Fumarate -> FAD + Succinate  (cytosol)

2. Succinyl-CoA synthetase (ADP-forming), EC 6.2.1.5
   ATP + CoA + Succinate <-> ADP + Phosphate + Succinyl-CoA  (cytosol)

3. Fumarase, EC 4.2.1.2
   Fumarate + H2O <-> L-Malate  (cytosol)
   Genes: WP_057827453.1

Subsystem: Citric Acid Cycle